Organism: Daucus carota
Source: MapMan bin assignment (PLAZA 5.0)

Genes assigned to this bin (1):
- DCAR_017293

MapMan bin: Protein biosynthesis > ribosome biogenesis > small ribosomal subunit (SSU) > SSU processome > pre-40S ribosomal subunit nuclear assembly > UtpC module > assembly factor (UTP22)
Identifier: 17.1.3.2.1.4.1
Parent bin: Protein biosynthesis > ribosome biogenesis > small ribosomal subunit (SSU) > SSU processome > pre-40S ribosomal subunit nuclear assembly > UtpC module
